Organism: Tripterygium wilfordii
Source: MapMan bin assignment (PLAZA 5.0)

Genes assigned to this bin (1):
- TWI73G0222

MapMan bin: Secondary metabolism > terpenoids > carotenoid biosynthesis > apocarotenoids > class-CCD1 carotenoid cleavage dioxygenase
Identifier: 9.1.6.3.1
Parent bin: Secondary metabolism > terpenoids > carotenoid biosynthesis > apocarotenoids
